One subsystem of EMBL GEMs Microlunatus phosphovorus NM 1, a genome-scale metabolic model of Microlunatus phosphovorus NM 1: 9 reactions and 6 genes.
The model file names no subsystems; reactions are grouped by the subsystem or pathway that their identifiers have in BiGG, VMH, KEGG or MetaCyc, so a group may be only a fragment of its pathway.

- 4-Hydroxybenzoate + H+ + NADPH + O2 => H2O + NADP+ + 3,4-Dihydroxybenzoate in the cytosol. 4 hydroxybenzoate NADPHoxygen oxidoreductase  3 hydroxylating (EC 1.14.13.33), encoded by WP_013863584.1.
- H+ + NADH + O2 + Benzoate => NAD+ + Cis-1,2-Dihydroxycyclohexa-3,5-diene-1-carboxylate in the cytosol. Benzoate 1,2-dioxygenase (EC 1.14.12.10), no gene assigned.
- NAD+ + Cis-1,2-Dihydroxycyclohexa-3,5-diene-1-carboxylate => CO2 + NADH + Catechol in the cytosol. 1,2-dihydrodihydroxybenzoate dehydrogenase (EC 1.3.1.25), encoded by WP_013861574.1.
- O2 + Catechol => 2 H+ + Cis,cis-Muconate in the cytosol. Catechol 1,2-dioxygenase; (EC 1.13.11.1), no gene assigned.
- H+ + Cis,cis-Muconate <=> Mucolactone in the cytosol. Muconate cycloisomerase (EC 5.5.1.1), encoded by WP_013864930.1.
- Mucolactone <=> 5-Oxo-4,5-dihydrofuran-2-acetate in the cytosol. Mucolactone isomerase (EC 5.3.3.4), no gene assigned.
- H2O + 5-Oxo-4,5-dihydrofuran-2-acetate => H+ + 3-Oxoadipate in the cytosol. 3-oxoadipate enol-lactone hydrolase (EC 3.1.1.24), encoded by WP_013863773.1 or WP_013864582.1.
- Succinyl-CoA + 3-Oxoadipate => 3-Oxoadipyl-CoA + Succinate in the cytosol. 3-oxoadipate CoA-transferase (EC 2.8.3.6), no gene assigned.
- 3-Dehydroshikimate => H2O + 3,4-Dihydroxybenzoate in the cytosol. Dehydroshikimate dehydratase (EC 4.2.1.118), encoded by WP_013863243.1.

Genes: WP_013863584.1, WP_013861574.1, WP_013863243.1, WP_013864930.1, WP_013863773.1, WP_013864582.1

Subsystem: Aromatic Compounds Degradation, B Ketoadipate pathway